Pathway: Vancomycin resistance - Vibrio sinaloensis
KEGG pathway vsi01502
Organism: Vibrio sinaloensis (Prokaryotes > Bacteria > other Gammaproteobacteria > Vibrio)
The steps and any description are KEGG's general ones. This genome's genes are matched to them by orthology.
Only part of this genome's gene assignments is listed here.
Class: Human Diseases > Drug resistance: antimicrobial

Vancomycin (VCM) is a glycopeptide antibiotic agent that inhibits the synthesis of peptidolgycan in the production of bacterial cell walls. It is active in most Gram-positive bacteria and acts by binding to the D-Ala-D-Ala C-terminus of pentapeptide, thus blocking the addition of subunits to the peptidoglycan backbone. The resistance to VCM was first described among enterococci in the late 1980s in Europe. Subsequently, vancomycin-resistant enteococci (VRE) have been observed in many countries. The genes encoding resistance are carried on plasmids that can tranfer themselves from cell to cell and on tranponsons that can jump from plamids to the chromosome. Up to now, at least six resistance operon types are characterized, namely VanA, VanB, VanC, VanD, VanE and VanG. The VanA and VanB operons are detected on plasmids or in the chromosome, whereas the rest are found in the chromosome. In addition, Streptomyces, which is non-pathogenic, non-glycopeptide-producing actinomycete, also shows high-level resistance to VCM. In Streptomyces, novel genes (vanK and vanJ) are characterized with no counterparts found in the resistance clusters of pathogenic bacteria. The expression of vancomycin resistance pathway is induced by the VanS-VanR two component system, and D-Ala-D-Lac or D-Ala-D-Ser dipsipeptides are formed in place of D-Ala-D-Ala dipeptide. Thus, VCM cannot bind to pentadepsipeptide[D-Lac] or pentadepsipeptide[D-Ser]. The D-Ala-D-Lac variation shows high levels of resistance to VCM, especially in VanA type, wheras the D-Ala-D-Ser variation shows low levels of resistance. The modified pepidoglycan can interact with cross-linking enzymes (PBPs), thus cell wall is successfully formed.

## Genes
- mraY (MTO69_02695): phospho-N-acetylmuramoyl-pentapeptide-transferase [K01000; EC 2.7.8.13]
- alr (MTO69_01500): alanine racemase [K01775; EC 5.1.1.1]
- MTO69_14110: D-alanine--D-alanine ligase [K01921; EC 6.3.2.4]
- murF (MTO69_02690): UDP-N-acetylmuramoyl-tripeptide--D-alanyl-D-alanine ligase [K01929; EC 6.3.2.10]
- murG (MTO69_02710): undecaprenyldiphospho-muramoylpentapeptide beta-N-acetylglucosaminyltransferase [K02563; EC 2.4.1.227]
